# Solute transport > carrier-mediated transport > DMT superfamily > NST-TPT group > nucleotide sugar transporter (UUAT)

Organism: Erigeron canadensis
Source: MapMan bin assignment (PLAZA 5.0)

Genes assigned to this bin (6):
- ECA238G2372
- ECA233G3456
- ECA248G1012
- ECA236G3833
- ECA233G4450
- ECA247G0700

Identifier: 24.2.1.1.11
Parent bin: Solute transport > carrier-mediated transport > DMT superfamily > NST-TPT group
